# Nucleotide excision repair - Mycoplasmopsis anatis
KEGG pathway mani03420
Organism: Mycoplasmopsis anatis (Prokaryotes > Bacteria > Mycoplasmatota > Mycoplasmopsis)
Derived from the reference map by orthology, which does not show that the pathway is active here.
Only part of this genome's gene assignments is listed here.
Class: Genetic Information Processing > Replication and repair

## Genes
DP067_03745: NAD-dependent DNA ligase LigA [K01972; EC 6.5.1.2]
DP067_00330: ATP-dependent DNA helicase PcrA [K03657; EC 5.6.2.4]
DP067_03625: excinuclease ABC subunit UvrB [K03702]
